Organism: Holospora obtusa F1. Proteins placed by automatic annotation (unreviewed entries).

Sub-pathway: menaquinol from 1,4-dihydroxy-2-naphthoate
Step 2 of 2: demethylmenaquinone methyltransferase (EC 2.1.1.163); 2-methoxy-6-polyprenyl-1,4-benzoquinol methylase (EC 2.1.1.201). Genes: ubiE (P618_200386, W6TE54)
  a 2-demethylmenaquinol + S-adenosyl-L-methionine = a menaquinol + S-adenosyl-L-homocysteine + H(+) [RHEA:42640]
  a 2-methoxy-6-(all-trans-polyprenyl)benzene-1,4-diol + S-adenosyl-L-methionine = a 5-methoxy-2-methyl-3-(all-trans-polyprenyl)benzene-1,4-diol + S-adenosyl-L-homocysteine + H(+) [RHEA:28286]

Pathway: menaquinone biosynthesis (quinol/quinone metabolism) in Holospora obtusa F1.
